Arginine biosynthesis - Streptomyces globisporus
KEGG pathway sgb00220
Organism: Streptomyces globisporus (Prokaryotes > Bacteria > Actinomycetota > Streptomyces)
The steps and any description are KEGG's general ones. This genome's genes are matched to them by orthology.
Class: Metabolism > Amino acid metabolism

Ornithine-ammonia cycle (module M00978, complete in this genome)
1. Ammonia => L-Glutamine. ATP + L-Glutamate + Ammonia <=> ADP + Orthophosphate + L-Glutamine (R00253, EC 6.3.1.2). Catalysed by glutamine synthetase: WQO_02695, WQO_08750, WQO_08820, WQO_09000.
2. L-Glutamine => Carbamoyl phosphate. 2 ATP + L-Glutamine + HCO3- + H2O <=> 2 ADP + Orthophosphate + L-Glutamate + Carbamoyl phosphate (R00575, EC 6.3.5.5). Catalysed by carbamoyl-phosphate synthase large subunit: carB (WQO_05140); carbamoyl-phosphate synthase small subunit: WQO_05145.
3. Carbamoyl phosphate => L-Citrulline. Carbamoyl phosphate + L-Ornithine <=> Orthophosphate + L-Citrulline (R01398, EC 2.1.3.3). Catalysed by ornithine carbamoyltransferase: WQO_27485.
4. L-Citrulline => N-(L-Arginino)succinate. ATP + L-Citrulline + L-Aspartate <=> AMP + Diphosphate + N-(L-Arginino)succinate (R01954, EC 6.3.4.5). Catalysed by argininosuccinate synthase: WQO_05605.
5. N-(L-Arginino)succinate => L-Arginine. N-(L-Arginino)succinate <=> Fumarate + L-Arginine (R01086, EC 4.3.2.1). Catalysed by argininosuccinate lyase: WQO_05600.
6. L-Arginine => CO2 + Ammonia. L-Arginine + 2 H2O <=> L-Ornithine + CO2 + 2 Ammonia (R13308, EC 3.5.3.27). Catalysed by arginine dihydrolase: WQO_09165, WQO_31845.

Ornithine biosynthesis, glutamate => ornithine (module M00028, complete in this genome)
1. L-Glutamate => N-Acetyl-L-glutamate. Acetyl-CoA + L-Glutamate <=> CoA + N-Acetyl-L-glutamate (R00259, EC 2.3.1.1). Catalysed by amino-acid N-acetyltransferase: WQO_15015; glutamate N-acetyltransferase / amino-acid N-acetyltransferase: WQO_05630; N-acetylglutamate synthase: WQO_23555.
2. N-Acetyl-L-glutamate => N-Acetyl-L-glutamate 5-phosphate. ATP + N-Acetyl-L-glutamate <=> ADP + N-Acetyl-L-glutamate 5-phosphate (R02649, EC 2.7.2.8). Catalysed by acetylglutamate kinase: WQO_05625.
3. N-Acetyl-L-glutamate 5-phosphate => N-Acetyl-L-glutamate 5-semialdehyde. N-Acetyl-L-glutamate 5-semialdehyde + Orthophosphate + NADP+ <=> N-Acetyl-L-glutamate 5-phosphate + NADPH + H+ (R03443, EC 1.2.1.38). Catalysed by N-acetyl-gamma-glutamyl-phosphate reductase: WQO_05635.
4. N-Acetyl-L-glutamate 5-semialdehyde => N-Acetylornithine. N-Acetylornithine + 2-Oxoglutarate <=> N-Acetyl-L-glutamate 5-semialdehyde + L-Glutamate (R02283, EC 2.6.1.11). Catalysed by acetylornithine/N-succinyldiaminopimelate aminotransferase: WQO_05620.
5. N-Acetylornithine <=> L-Ornithine. N-Acetylornithine + L-Glutamate <=> L-Ornithine + N-Acetyl-L-glutamate (R02282, EC 2.3.1.35). Catalysed by glutamate N-acetyltransferase / amino-acid N-acetyltransferase: WQO_05630.

Further reactions
L-Arginine => L-Ornithine + Urea. L-Arginine + H2O <=> L-Ornithine + Urea (R00551, EC 3.5.3.1). Catalysed by arginase: WQO_29670.
L-Glutamate <=> Ammonia. L-Glutamate + NAD+ + H2O <=> 2-Oxoglutarate + Ammonia + NADH + H+ (R00243, EC 1.4.1.2). Catalysed by glutamate dehydrogenase: WQO_12825.
L-Glutamate <=> Ammonia. L-Glutamate + NADP+ + H2O <=> 2-Oxoglutarate + Ammonia + NADPH + H+ (R00248, EC 1.4.1.4). Catalysed by glutamate dehydrogenase (NADP+): WQO_22540.
L-Arginine <=> L-Citrulline. L-Arginine + H2O <=> L-Citrulline + Ammonia (R00552, EC 3.5.3.6). Catalysed by arginine deiminase: WQO_25225, WQO_27480.
L-Glutamine => Ammonia. L-Glutamine + H2O <=> L-Glutamate + Ammonia (R00256, EC 3.5.1.2, 6.3.5.5). Catalysed by glutaminase: WQO_01180, WQO_10255, WQO_33510; carbamoyl-phosphate synthase large subunit: carB; carbamoyl-phosphate synthase small subunit: WQO_05145; phosphoribosylformylglycinamidine synthase subunit PurQ / glutaminase: WQO_16355.
Urea => Ammonia + HCO3-. Urea + 2 H2O <=> HCO3- + 2 Ammonia (R13420, EC 3.5.1.5). Catalysed by urease subunit alpha: ureC (WQO_04125); urease subunit beta: WQO_04130; urease subunit gamma: ureA (WQO_04135).
2-Oxoglutarate => L-Glutamate. L-Alanine + 2-Oxoglutarate <=> Pyruvate + L-Glutamate (R00258, EC 2.6.1.2). Catalysed by alanine-synthesizing transaminase: WQO_07600, WQO_22705.
2-Oxoglutarate => L-Glutamate. L-Aspartate + 2-Oxoglutarate <=> Oxaloacetate + L-Glutamate (R00355, EC 2.6.1.1). Catalysed by aspartate aminotransferase: WQO_21275.

Compounds on the reference map, across all species
CO2; Ammonia; L-Glutamate; 2-Oxoglutarate; L-Aspartate; L-Arginine; L-Glutamine; L-Ornithine; Urea; Fumarate; Carbamoyl phosphate; HCO3-; L-Citrulline; N-Acetylornithine; N-Acetyl-L-glutamate; Urea-1-carboxylate; N-Acetyl-L-glutamate 5-semialdehyde; N-(L-Arginino)succinate; N-Acetyl-L-glutamate 5-phosphate; N-Acetyl-L-citrulline; LysW-L-glutamate; LysW-L-glutamyl 5-phosphate; LysW-L-glutamate 5-semialdehyde; LysW-L-ornithine

Modules complete in this genome
Ornithine biosynthesis, glutamate => ornithine (M00028)
Arginine biosynthesis, ornithine => arginine (M00844)
Ornithine-ammonia cycle (M00978)

Related pathways
Citrate cycle (TCA cycle); Pyrimidine metabolism; Alanine, aspartate and glutamate metabolism; Arginine and proline metabolism; D-Amino acid metabolism; Nitrogen metabolism
